Glutathione metabolism in unclassified Bacteroidales (metagenomic species pangenome msp_0508)
Subsystem of Gut microbiome atlas model msp_0508, a genome-scale metabolic model of unclassified Bacteroidales (metagenomic species pangenome msp_0508). It holds 5 reactions.
The model file names no subsystems; reactions are grouped by the subsystem or pathway that their identifiers have in BiGG, VMH, KEGG or MetaCyc, so a group may be only a fragment of its pathway.

1. Isocitrate:NADP+ oxidoreductase (decarboxylating), EC 1.1.1.42
   NADP + Isocitrate -> NADPH + CO2 + 2-Oxoglutarate  (cytosol)

2. glutathione hydralase (periplasmic), EC 2.3.2.2, 3.4.11.4
   H2O + GSH <-> L-Glutamate + Cys-Gly  (cytosol)

3. membrane alanyl aminopeptidase, EC 3.4.11.2, 3.4.11.1, 3.4.11.23, 3.4.13.3
   H2O + Cys-Gly <-> Glycine + L-Cysteine  (cytosol)

4. 2'-deoxyribonucleoside-diphosphate:tryparedoxin-disulfide, EC 1.17.4.1
   H2O + 2'-Deoxyribonucleoside diphosphate + Tryparedoxin disulfide -> 2 H+ + Ribonucleoside diphosphate + Tryparedoxin  (cytosol)

5. 2'-deoxyribonucleoside-diphosphate:trypanothione-disulfide, EC 1.17.4.1
   TSH + Ribonucleoside diphosphate -> H2O + TSST + 2'-Deoxyribonucleoside diphosphate  (cytosol)